Tryptophan metabolism - Sporisorium graminicola
KEGG pathway sgra00380
Organism: Sporisorium graminicola (Eukaryotes > Fungi > Basidiomycetes > Ustilaginomycetes)
Projected from a reference pathway through KEGG orthologs, so not all of it need apply to this organism.
Class: Metabolism > Amino acid metabolism

Tryptophan metabolism, tryptophan => kynurenine => 2-aminomuconate (module M00038, partly present)
(1) L-Tryptophan => L-Formylkynurenine. L-Tryptophan + Oxygen <=> L-Formylkynurenine (R00678, EC 1.13.11.52). Catalysed by indoleamine 2,3-dioxygenase: EX895_001163, EX895_001261.
(2) L-Formylkynurenine => L-Kynurenine. L-Formylkynurenine + H2O <=> Formate + L-Kynurenine (R01959, EC 3.5.1.9). Catalysed by kynurenine formamidase: EX895_000154.
(3) L-Kynurenine => 3-Hydroxy-L-kynurenine. Reaction R01960. No gene is listed for this step.
(4) 3-Hydroxy-L-kynurenine => 3-Hydroxyanthranilate. Reaction R02668. No gene is listed for this step.
(5) 3-Hydroxyanthranilate => 2-Amino-3-carboxymuconate semialdehyde. 3-Hydroxyanthranilate + Oxygen <=> 2-Amino-3-carboxymuconate semialdehyde (R02665, EC 1.13.11.6). Catalysed by 3-hydroxyanthranilate 3,4-dioxygenase: EX895_002970.
(6) 2-Amino-3-carboxymuconate semialdehyde => 2-Aminomuconate semialdehyde. 2-Amino-3-carboxymuconate semialdehyde <=> 2-Aminomuconate semialdehyde + CO2 (R04323, EC 4.1.1.45). Catalysed by aminocarboxymuconate-semialdehyde decarboxylase: EX895_002329.
(7) 2-Aminomuconate semialdehyde => 2-Aminomuconate. Reaction R03889. No gene is listed for this step.

Further reactions
- 5-Hydroxy-L-tryptophan => Serotonin. 5-Hydroxy-L-tryptophan <=> Serotonin + CO2 (R02701, EC 4.1.1.28). Catalysed by aromatic-L-amino-acid/L-tryptophan decarboxylase: EX895_003564.
- L-Tryptophan => Tryptamine. L-Tryptophan <=> Tryptamine + CO2 (R00685, EC 4.1.1.105, 4.1.1.28). Catalysed by aromatic-L-amino-acid/L-tryptophan decarboxylase: EX895_003564.
- 3-Hydroxyanthranilate => Cinnavalininate. 2 3-Hydroxyanthranilate + 4 Oxygen <=> Cinnavalininate + 2 Superoxide + 2 Hydrogen peroxide + 2 H+ (R02670, EC 1.11.1.21). Catalysed by catalase-peroxidase: EX895_006382.
- Indole-3-acetaldehyde => Indole-3-acetate. Indole-3-acetaldehyde + NAD+ + H2O <=> Indole-3-acetate + NADH + H+ (R02678, EC 1.2.1.3). Catalysed by aldehyde dehydrogenase (NAD+): EX895_004196, EX895_005160, EX895_005421, EX895_006496; aldehyde dehydrogenase family 7 member A1: EX895_001107.
- (Indol-3-yl)acetamide => Indole-3-acetate. (Indol-3-yl)acetamide + H2O <=> Indole-3-acetate + Ammonia (R03096, EC 3.5.1.4). Catalysed by amidase: EX895_000028, EX895_003101, EX895_003525, EX895_004277, EX895_006392.
- L-Tryptophan => Indolepyruvate. L-Tryptophan + 2-Oxoglutarate <=> Indolepyruvate + L-Glutamate (R00684, EC 2.6.1.27). Catalysed by tryptophan aminotransferase: EX895_003884, EX895_006511.
- 3-Indoleacetonitrile => Indole-3-acetate. 3-Indoleacetonitrile + 2 H2O <=> Indole-3-acetate + Ammonia (R03093, EC 3.5.5.1). Catalysed by nitrilase: EX895_005778.
- Formylanthranilate => Anthranilate. Formylanthranilate + H2O <=> Formate + Anthranilate (R00988, EC 3.5.1.9). Catalysed by kynurenine formamidase: EX895_000154.
- L-Kynurenine => 4-(2-Aminophenyl)-2,4-dioxobutanoate. L-Kynurenine + 2-Oxoglutarate <=> 4-(2-Aminophenyl)-2,4-dioxobutanoate + L-Glutamate (R01956, EC 2.6.1.7). Catalysed by kynurenine aminotransferase: EX895_000334.
- 3-Hydroxy-L-kynurenine => 4-(2-Amino-3-hydroxyphenyl)-2,4-dioxobutanoate. 3-Hydroxy-L-kynurenine + 2-Oxoglutarate <=> 4-(2-Amino-3-hydroxyphenyl)-2,4-dioxobutanoate + L-Glutamate (R04171, EC 2.6.1.7). Catalysed by kynurenine aminotransferase: EX895_000334.
- 3-Hydroxykynurenamine => 4,8-Dihydroxyquinoline. 3-Hydroxykynurenamine + Oxygen <=> 4,8-Dihydroxyquinoline + Ammonia + Hydrogen peroxide (R04907, EC 1.4.3.4). Catalysed by monoamine oxidase: EX895_003164.
- 2-Oxoadipate => Glutaryl-CoA. 2-Oxoadipate + CoA + NAD+ <=> Glutaryl-CoA + CO2 + NADH + H+ (R01933, EC 1.2.1.-). Catalysed by dihydrolipoyl dehydrogenase: EX895_004792; 2-oxoglutarate dehydrogenase E2 component (dihydrolipoamide succinyltransferase): EX895_004315.
- Glutaryl-CoA => Crotonoyl-CoA. Glutaryl-CoA + Electron-transferring flavoprotein <=> Crotonoyl-CoA + Reduced electron-transferring flavoprotein + CO2 (R02488, EC 1.3.8.6). Catalysed by glutaryl-CoA dehydrogenase: EX895_001694.
- Crotonoyl-CoA => (S)-3-Hydroxybutanoyl-CoA. (S)-3-Hydroxybutanoyl-CoA <=> Crotonoyl-CoA + H2O (R03026, EC 4.2.1.17). Catalysed by enoyl-CoA hydratase: EX895_002522.
- (S)-3-Hydroxybutanoyl-CoA => Acetoacetyl-CoA. (S)-3-Hydroxybutanoyl-CoA + NAD+ <=> Acetoacetyl-CoA + NADH + H+ (R01975, EC 1.1.1.35). Catalysed by 3-hydroxyacyl-CoA dehydrogenase: EX895_000276, EX895_006148.
- Acetoacetyl-CoA => Acetyl-CoA. 2 Acetyl-CoA <=> CoA + Acetoacetyl-CoA (R00238, EC 2.3.1.9). Catalysed by acetyl-CoA C-acetyltransferase: EX895_006586.
- 5-Hydroxy-L-tryptophan => 5-Hydroxyindolepyruvate. 5-Hydroxy-L-tryptophan + 2-Oxoglutarate <=> 5-Hydroxyindolepyruvate + L-Glutamate (R02700, EC 2.6.1.27). Catalysed by tryptophan aminotransferase: EX895_003884, EX895_006511.
- 5-Hydroxy-L-tryptophan => 5-Hydroxy-N-formylkynurenine. 5-Hydroxy-L-tryptophan + Oxygen <=> 5-Hydroxy-N-formylkynurenine (R02702, EC 1.13.11.52). Catalysed by indoleamine 2,3-dioxygenase: EX895_001163, EX895_001261.
- 5-Hydroxy-N-formylkynurenine => 5-Hydroxykynurenine. 5-Hydroxy-N-formylkynurenine + H2O <=> 5-Hydroxykynurenine + Formate (R04911, EC 3.5.1.9). Catalysed by kynurenine formamidase: EX895_000154.
- 5-Hydroxykynurenine => 5-Hydroxykynurenamine. 5-Hydroxykynurenamine + CO2 <=> 5-Hydroxykynurenine (R04909, EC 4.1.1.28). Catalysed by aromatic-L-amino-acid/L-tryptophan decarboxylase: EX895_003564.
- 5-Hydroxykynurenamine => 4,6-Dihydroxyquinoline. 5-Hydroxykynurenamine + H2O + Oxygen <=> 4,6-Dihydroxyquinoline + Ammonia + Hydrogen peroxide + H2O (R04908, EC 1.4.3.4). Catalysed by monoamine oxidase: EX895_003164.
- Serotonin => 5-Hydroxyindoleacetaldehyde. Serotonin + H2O + Oxygen <=> 5-Hydroxyindoleacetaldehyde + Ammonia + Hydrogen peroxide (R02908, EC 1.4.3.4). Catalysed by monoamine oxidase: EX895_003164.
- 5-Hydroxyindoleacetaldehyde => 5-Hydroxyindoleacetate. 5-Hydroxyindoleacetaldehyde + NAD+ + H2O <=> 5-Hydroxyindoleacetate + H+ + NADH (R04903, EC 1.2.1.3). Catalysed by aldehyde dehydrogenase (NAD+): EX895_004196, EX895_005160, EX895_005421, EX895_006496; aldehyde dehydrogenase family 7 member A1: EX895_001107.
- Serotonin => Formyl-5-hydroxykynurenamine. Serotonin + Oxygen <=> Formyl-5-hydroxykynurenamine (R02909, EC 1.13.11.52). Catalysed by indoleamine 2,3-dioxygenase: EX895_001163, EX895_001261.
- Melatonin => Formyl-N-acetyl-5-methoxykynurenamine. Melatonin + Oxygen <=> Formyl-N-acetyl-5-methoxykynurenamine (R03628, EC 1.13.11.52). Catalysed by indoleamine 2,3-dioxygenase: EX895_001163, EX895_001261.
- Tryptamine => Indole-3-acetaldehyde. Tryptamine + H2O + Oxygen <=> Indole-3-acetaldehyde + Ammonia + Hydrogen peroxide (R02173, EC 1.4.3.4). Catalysed by monoamine oxidase: EX895_003164.
